Organism: Paenalicyclobacillus macrosporangiidus. Proteins placed by automatic annotation (unreviewed entries).

Member: 3-hydroxyacyl-CoA dehydrogenase (EC 1.1.1.35). Genes: SAMN05421543_101368 (A0A1I7FNV3)
  a (3S)-3-hydroxyacyl-CoA + NAD(+) = a 3-oxoacyl-CoA + NADH + H(+) [RHEA:22432]

Pathway: fatty acid beta-oxidation (lipid metabolism) in Paenalicyclobacillus macrosporangiidus.
